A KEGG organism pathway
Organism: Microbacterium paraoxydans (Prokaryotes > Bacteria > Actinomycetota > Microbacterium)
Genes are placed on KEGG's reference pathway by orthology. The organism may not use every step.

## Reactions
  Ammonia => L-Glutamine. ATP + L-Glutamate + Ammonia <=> ADP + Orthophosphate + L-Glutamine (R00253, EC 6.3.1.2). Catalysed by glutamine synthetase: glnA (IZR02_08850), glnA (IZR02_08905).
  L-Glutamate <=> Ammonia. L-Glutamate + NADP+ + H2O <=> 2-Oxoglutarate + Ammonia + NADPH + H+ (R00248, EC 1.4.1.13, 1.4.1.4). Catalysed by glutamate dehydrogenase (NADP+): gdhA (IZR02_04995); glutamate synthase (NADPH) large chain: gltB (IZR02_08235); glutamate synthase (NADPH) small chain: IZR02_08230.
  L-Glutamine => L-Glutamate. 2 L-Glutamate + NADP+ <=> L-Glutamine + 2-Oxoglutarate + NADPH + H+ (R00114, EC 1.4.1.13). Catalysed by glutamate synthase (NADPH) large chain: gltB; glutamate synthase (NADPH) small chain: IZR02_08230.
  CO2 => HCO3-. HCO3- + H+ <=> CO2 + H2O (R10092, EC 4.2.1.1). Catalysed by carbonic anhydrase: IZR02_05185.
  2-Nitropropane => Nitrite. Ethylnitronate + Oxygen + Reduced FMN <=> Acetaldehyde + Nitrite + FMN + H2O (R00025, EC 1.13.12.16). Catalysed by nitronate monooxygenase: IZR02_13510.

## Compounds on the reference map, across all species
Oxygen; CO2; Ammonia; L-Glutamate; Formate; L-Glutamine; Nitrite; Carbamoyl phosphate; Hydroxylamine; Nitrate; HCO3-; Formamide; Nitric oxide; Nitrogen; Nitrile; Nitrous oxide; Cyanate; Carbamate; Hydrazine; Nitroalkane

Name of this pathway: Nitrogen metabolism - Microbacterium paraoxydans
KEGG pathway mpao00910
Class: Metabolism > Energy metabolism

The biological process of the nitrogen cycle is a complex interplay among many microorganisms catalyzing different reactions, where nitrogen is found in various oxidation states ranging from +5 in nitrate to -3 in ammonia. The core nitrogen cycle involves four reduction pathways and two oxidation pathways. Nitrogen fixation is the process of reducing atmospheric molecular nitrogen to ammonia, a biologically useful reduced form incorporated into amino acids and other vital compounds. The ability of fixing atmospheric nitrogen by the nitrogenase enzyme complex is present in restricted prokaryotes (diazotrophs). The other reduction pathways are assimilatory nitrate reduction and dissimilatory nitrate reduction both for conversion to ammonia, and denitrification. Denitrification is a respiration in which nitrate or nitrite is reduced as a terminal electron acceptor under low oxygen or anoxic conditions, producing gaseous nitrogen compounds (N2, NO and N2O) to the atmosphere. The two oxidation pathways are nitrification and anaerobic ammonium oxidation (anammox). Nitrification is the oxidation of ammonia (NH3) with oxygen into nitrite followed by the oxidation of nitrite into nitrate. The first step is performed by ammonia-oxidizing microorganisms (e.g., Nitrosomonas and Nitrosococcus) and the second step by nitrite-oxidizing microorganisms (e.g., Nitrobacter). Anammox is a biochemical process of oxidizing ammonium (NH4+) into dinitrogen gas (N2) using nitrite as an electron acceptor. It occurs in the anammoxosome, a membrane bound compartment inside the cytoplasm, of anammox bacteria (e.g., Planctomycetes).

## Related pathways
  Arginine biosynthesis; Alanine, aspartate and glutamate metabolism; Cyanoamino acid metabolism; Glyoxylate and dicarboxylate metabolism; Methane metabolism; Other carbon fixation pathways
